Organism: Haloferula luteola. Proteins placed by automatic annotation (unreviewed entries).

Sub-pathway: prephenate from chorismate
Step 1 of 1: chorismate mutase (EC 5.4.99.5); prephenate dehydratase (EC 4.2.1.51). Genes: HNR46_000341 (A0A840V842)
  chorismate = prephenate [RHEA:13897]
  prephenate + H(+) = 3-phenylpyruvate + CO2 + H2O [RHEA:21648]

Pathway: prephenate biosynthesis (metabolic intermediate biosynthesis) in Haloferula luteola.
